Pathway: Valine, leucine and isoleucine degradation - Plantibacter sp. PA-3-X8
KEGG pathway plap00280
Organism: Plantibacter sp. PA-3-X8 (Prokaryotes > Bacteria > Actinomycetota > Plantibacter)
Genes are placed on KEGG's reference pathway by orthology. The organism may not use every step.
Only part of this genome's gene assignments is listed here.
Class: Metabolism > Amino acid metabolism

Leucine degradation, leucine => acetoacetate + acetyl-CoA (module M00036, partly present):
Step 1: L-Leucine <=> 4-Methyl-2-oxopentanoate. L-Leucine + 2-Oxoglutarate <=> 4-Methyl-2-oxopentanoate + L-Glutamate (R01090, EC 2.6.1.42). Catalysed by branched-chain amino acid aminotransferase: EAO79_11665.
Step 2: 4-Methyl-2-oxopentanoate + Enzyme N6-(lipoyl)lysine => [Dihydrolipoyllysine-residue (2-methylpropanoyl)transferase] S-(3-methylbutanoyl)dihydrolipoyllysine. 4-Methyl-2-oxopentanoate + Thiamin diphosphate <=> 3-Methyl-1-hydroxybutyl-ThPP + CO2 (R07601, EC 1.2.4.4). Catalysed by 2-oxoisovalerate dehydrogenase E1 component subunit alpha: EAO79_02775, pdhA (EAO79_15615); 2-oxoisovalerate dehydrogenase E1 component subunit beta: EAO79_02770, EAO79_15610. Then: 3-Methyl-1-hydroxybutyl-ThPP + Enzyme N6-(lipoyl)lysine <=> [Dihydrolipoyllysine-residue (2-methylpropanoyl)transferase] S-(3-methylbutanoyl)dihydrolipoyllysine + Thiamin diphosphate (R07602, EC 1.2.4.4). Catalysed by 2-oxoisovalerate dehydrogenase E1 component subunit alpha: EAO79_02775, pdhA; 2-oxoisovalerate dehydrogenase E1 component subunit beta: EAO79_02770, EAO79_15610.
Step 3: [Dihydrolipoyllysine-residue (2-methylpropanoyl)transferase] S-(3-methylbutanoyl)dihydrolipoyllysine => 3-Methylbutanoyl-CoA + Enzyme N6-(dihydrolipoyl)lysine. 3-Methylbutanoyl-CoA + Enzyme N6-(dihydrolipoyl)lysine <=> CoA + [Dihydrolipoyllysine-residue (2-methylpropanoyl)transferase] S-(3-methylbutanoyl)dihydrolipoyllysine (R04097, EC 2.3.1.168). Catalysed by 2-oxoisovalerate dehydrogenase E2 component (dihydrolipoyl transacylase): EAO79_02765, EAO79_15605.
Step 4: Enzyme N6-(dihydrolipoyl)lysine => Enzyme N6-(lipoyl)lysine. Enzyme N6-(dihydrolipoyl)lysine + NAD+ <=> Enzyme N6-(lipoyl)lysine + NADH + H+ (R07618, EC 1.8.1.4). Catalysed by dihydrolipoyl dehydrogenase: lpdA (EAO79_13465).
Step 5: From the product of step 3: 3-Methylbutanoyl-CoA => 3-Methylcrotonyl-CoA. Reaction R04095.
Step 6: 3-Methylcrotonyl-CoA => 3-Methylglutaconyl-CoA. ATP + 3-Methylcrotonyl-CoA + HCO3- <=> ADP + Orthophosphate + 3-Methylglutaconyl-CoA (R04138, EC 6.4.1.4). Catalysed by 3-methylcrotonyl-CoA carboxylase alpha subunit: EAO79_15585; 3-methylcrotonyl-CoA carboxylase beta subunit: EAO79_15590.
Step 7: 3-Methylglutaconyl-CoA <=> (S)-3-Hydroxy-3-methylglutaryl-CoA. Reaction R02085.
Step 8: (S)-3-Hydroxy-3-methylglutaryl-CoA => Acetoacetate. (S)-3-Hydroxy-3-methylglutaryl-CoA <=> Acetyl-CoA + Acetoacetate (R01360, EC 4.1.3.4). Catalysed by hydroxymethylglutaryl-CoA lyase: EAO79_14975.

Further reactions:
- Propanoyl-CoA => (S)-Methylmalonyl-CoA. ATP + Propanoyl-CoA + HCO3- <=> ADP + Orthophosphate + (S)-Methylmalonyl-CoA (R01859, EC 6.4.1.3). Catalysed by acetyl-CoA/propionyl-CoA/long-chain acyl-CoA carboxylase, biotin carboxylase, biotin carboxyl carrier protein: EAO79_17025; propionyl-CoA/long-chain acyl-CoA carboxylase carboxyl transferase subunit: EAO79_16985.
- L-Leucine <=> 4-Methyl-2-oxopentanoate. L-Leucine + H2O + NAD+ <=> 4-Methyl-2-oxopentanoate + Ammonia + NADH + H+ (R01088, EC 1.4.1.9). Catalysed by leucine dehydrogenase: EAO79_07680.
- 3-Methyl-2-oxobutanoic acid + Thiamin diphosphate => 2-Methyl-1-hydroxypropyl-ThPP. 3-Methyl-2-oxobutanoic acid + Thiamin diphosphate <=> 2-Methyl-1-hydroxypropyl-ThPP + CO2 (R07599, EC 1.2.4.4). Catalysed by 2-oxoisovalerate dehydrogenase E1 component subunit alpha: EAO79_02775, pdhA; 2-oxoisovalerate dehydrogenase E1 component subunit beta: EAO79_02770, EAO79_15610.
- 2-Methyl-1-hydroxypropyl-ThPP + Enzyme N6-(lipoyl)lysine <=> [Dihydrolipoyllysine-residue (2-methylpropanoyl)transferase] S-(2-methylpropanoyl)dihydrolipoyllysine + Thiamin diphosphate (R07600, EC 1.2.4.4). Catalysed by 2-oxoisovalerate dehydrogenase E1 component subunit alpha: EAO79_02775, pdhA; 2-oxoisovalerate dehydrogenase E1 component subunit beta: EAO79_02770, EAO79_15610.
- (S)-3-Methyl-2-oxopentanoic acid + Thiamin diphosphate => 2-Methyl-1-hydroxybutyl-ThPP. (S)-3-Methyl-2-oxopentanoic acid + Thiamin diphosphate <=> 2-Methyl-1-hydroxybutyl-ThPP + CO2 (R07603, EC 1.2.4.4). Catalysed by 2-oxoisovalerate dehydrogenase E1 component subunit alpha: EAO79_02775, pdhA; 2-oxoisovalerate dehydrogenase E1 component subunit beta: EAO79_02770, EAO79_15610.
- Enzyme N6-(lipoyl)lysine + 2-Methyl-1-hydroxybutyl-ThPP => [Dihydrolipoyllysine-residue (2-methylpropanoyl)transferase] S-(2-methylbutanoyl)dihydrolipoyllysine + Thiamin diphosphate. 2-Methyl-1-hydroxybutyl-ThPP + Enzyme N6-(lipoyl)lysine <=> [Dihydrolipoyllysine-residue (2-methylpropanoyl)transferase] S-(2-methylbutanoyl)dihydrolipoyllysine + Thiamin diphosphate (R07604, EC 1.2.4.4). Catalysed by 2-oxoisovalerate dehydrogenase E1 component subunit alpha: EAO79_02775, pdhA; 2-oxoisovalerate dehydrogenase E1 component subunit beta: EAO79_02770, EAO79_15610.
- [Dihydrolipoyllysine-residue (2-methylpropanoyl)transferase] S-(2-methylbutanoyl)dihydrolipoyllysine => (S)-2-Methylbutanoyl-CoA + Enzyme N6-(dihydrolipoyl)lysine. (S)-2-Methylbutanoyl-CoA + Enzyme N6-(dihydrolipoyl)lysine <=> CoA + [Dihydrolipoyllysine-residue (2-methylpropanoyl)transferase] S-(2-methylbutanoyl)dihydrolipoyllysine (R03174, EC 2.3.1.168). Catalysed by 2-oxoisovalerate dehydrogenase E2 component (dihydrolipoyl transacylase): EAO79_02765, EAO79_15605.
- (S)-2-Methylbutanoyl-CoA => 2-Methylbut-2-enoyl-CoA. (S)-2-Methylbutanoyl-CoA + Acceptor <=> 2-Methylbut-2-enoyl-CoA + Reduced acceptor (R03172, EC 1.3.8.5). Catalysed by short-chain 2-methylacyl-CoA dehydrogenase: EAO79_15580.
- 2-Methylacetoacetyl-CoA => Propanoyl-CoA + Acetyl-CoA. Propanoyl-CoA + Acetyl-CoA <=> CoA + 2-Methylacetoacetyl-CoA (R00927, EC 2.3.1.16). Catalysed by acetyl-CoA acyltransferase: EAO79_02330, EAO79_13575.
- Acetyl-CoA <=> Acetoacetyl-CoA. 2 Acetyl-CoA <=> CoA + Acetoacetyl-CoA (R00238, EC 2.3.1.16, 2.3.1.9). Catalysed by acetyl-CoA C-acetyltransferase: EAO79_04215, EAO79_05525; acetyl-CoA acyltransferase: EAO79_02330, EAO79_13575.
- Acetyl-CoA + Acetoacetyl-CoA => (S)-3-Hydroxy-3-methylglutaryl-CoA. (S)-3-Hydroxy-3-methylglutaryl-CoA + CoA <=> Acetyl-CoA + H2O + Acetoacetyl-CoA (R01978, EC 2.3.3.10). Catalysed by hydroxymethylglutaryl-CoA synthase: EAO79_16930.
- [Dihydrolipoyllysine-residue (2-methylpropanoyl)transferase] S-(2-methylpropanoyl)dihydrolipoyllysine => 2-Methylpropanoyl-CoA + Enzyme N6-(dihydrolipoyl)lysine. 2-Methylpropanoyl-CoA + Enzyme N6-(dihydrolipoyl)lysine <=> CoA + [Dihydrolipoyllysine-residue (2-methylpropanoyl)transferase] S-(2-methylpropanoyl)dihydrolipoyllysine (R02662, EC 2.3.1.168). Catalysed by 2-oxoisovalerate dehydrogenase E2 component (dihydrolipoyl transacylase): EAO79_02765, EAO79_15605.
- 2-Methylpropanoyl-CoA => 2-Methylprop-2-enoyl-CoA. 2-Methylpropanoyl-CoA + Acceptor <=> 2-Methylprop-2-enoyl-CoA + Reduced acceptor (R02661, EC 1.3.8.5). Catalysed by short-chain 2-methylacyl-CoA dehydrogenase: EAO79_15580.
- (S)-3-Hydroxyisobutyrate <=> (S)-Methylmalonate semialdehyde. (S)-3-Hydroxyisobutyrate + NAD+ <=> (S)-Methylmalonate semialdehyde + NADH + H+ (R05066, EC 1.1.1.31). Catalysed by 3-hydroxyisobutyrate dehydrogenase: EAO79_08060.
- (S)-Methylmalonate semialdehyde => Methylmalonate. (S)-Methylmalonate semialdehyde + NAD+ + H2O <=> Methylmalonate + NADH + H+ (R03869, EC 1.2.1.3). Catalysed by aldehyde dehydrogenase (NAD+): EAO79_10695, EAO79_15825.
- Acetoacetate <=> Acetoacetyl-CoA. Succinyl-CoA + Acetoacetate <=> Succinate + Acetoacetyl-CoA (R00410, EC 2.8.3.5). Catalysed by 3-oxoacid CoA-transferase subunit A: EAO79_04225; 3-oxoacid CoA-transferase subunit B: EAO79_04220.
- L-Valine <=> 3-Methyl-2-oxobutanoic acid. L-Valine + 2-Oxoglutarate <=> 3-Methyl-2-oxobutanoic acid + L-Glutamate (R01214, EC 2.6.1.42). Catalysed by branched-chain amino acid aminotransferase: EAO79_11665.
- L-Valine <=> 3-Methyl-2-oxobutanoic acid. L-Valine + H2O + NAD+ <=> 3-Methyl-2-oxobutanoic acid + Ammonia + NADH + H+ (R01434, EC 1.4.1.9). Catalysed by leucine dehydrogenase: EAO79_07680.
- 2-Methyl-3-oxopropanoate => Propanoyl-CoA. 2-Methyl-3-oxopropanoate + CoA + NAD+ <=> Propanoyl-CoA + CO2 + NADH + H+ (R00922, EC 1.2.1.27). Catalysed by malonate-semialdehyde dehydrogenase (acetylating) / methylmalonate-semialdehyde dehydrogenase: EAO79_01470.
- L-Isoleucine <=> (S)-3-Methyl-2-oxopentanoic acid. L-Isoleucine + 2-Oxoglutarate <=> (S)-3-Methyl-2-oxopentanoic acid + L-Glutamate (R02199, EC 2.6.1.42). Catalysed by branched-chain amino acid aminotransferase: EAO79_11665.
- L-3-Aminoisobutanoate <=> (S)-Methylmalonate semialdehyde. L-3-Aminoisobutanoate + 2-Oxoglutarate <=> (S)-Methylmalonate semialdehyde + L-Glutamate (R04188, EC 2.6.1.22). Catalysed by 4-aminobutyrate aminotransferase / (S)-3-amino-2-methylpropionate transaminase / 5-aminovalerate transaminase: gabT (EAO79_08110), gabT (EAO79_16000), EAO79_16245.
